Arachidonic acid metabolism - Colius striatus (speckled mousebird)
KEGG pathway csti00590
Organism: Colius striatus (speckled mousebird) (Eukaryotes > Animals > Birds > other Telluraves)
Projected from a reference pathway through KEGG orthologs, so not all of it need apply to this organism.
Class: Metabolism > Lipid metabolism

## Reactions
* Phosphatidylcholine <=> Arachidonate. Phosphatidylcholine + H2O <=> 1-Acyl-sn-glycero-3-phosphocholine + Arachidonate (R01317, EC 3.1.1.4). Catalysed by secretory phospholipase A2: PLA2G12A (104553179), PLA2G1B (104560860), PLA2G12B (104561809), 104563470, 104563472, PLA2G10 (104563477); cytosolic phospholipase A2: PLA2G4B (104553590), 104553652, 104553653, 104553654, PLA2G4A (104558393), PLA2G4F (104558844), 104562915, 104562916, 104562917; calcium-independent phospholipase A2: PLA2G6 (104563526).
* Arachidonate => Prostaglandin G2. Arachidonate + 2 Oxygen <=> Prostaglandin G2 (R01590, EC 1.14.99.1). Catalysed by prostaglandin-endoperoxide synthase 1: PTGS1 (104563633); prostaglandin-endoperoxide synthase 2: PTGS2 (104560519).
* Prostaglandin G2 => Prostaglandin H2. Prostaglandin H2 + Acceptor + H2O <=> Prostaglandin G2 + Reduced acceptor (R00073, EC 1.14.99.1). Catalysed by prostaglandin-endoperoxide synthase 1: PTGS1; prostaglandin-endoperoxide synthase 2: PTGS2.
* Prostaglandin F2alpha => 15-Keto-prostaglandin F2alpha. Prostaglandin F2alpha + NAD+ <=> 15-Keto-prostaglandin F2alpha + NADH + H+ (R02683, EC 1.1.1.141). Catalysed by 15-hydroxyprostaglandin dehydrogenase (NAD): HPGD (104559498).
* Prostaglandin H2 <=> Prostaglandin E2 (R02265, EC 5.3.99.3). Catalysed by microsomal prostaglandin-E synthase 2: PTGES2 (104551044); microsomal prostaglandin-E synthase 1: PTGES (104557498); cytosolic prostaglandin-E synthase: PTGES3 (104556948).
* Prostaglandin E2 => (5Z,13E)-11alpha-Hydroxy-9,15-dioxoprost-5,13-dienoate. Prostaglandin E2 + NAD+ <=> (5Z,13E)-11alpha-Hydroxy-9,15-dioxoprost-5,13-dienoate + NADH + H+ (R02580, EC 1.1.1.141). Catalysed by 15-hydroxyprostaglandin dehydrogenase (NAD): HPGD.
* (5Z,13E)-11alpha-Hydroxy-9,15-dioxoprost-5,13-dienoate => (5Z)-11alpha-Hydroxy-9,15-dioxoprostanoate. (5Z)-11alpha-Hydroxy-9,15-dioxoprostanoate + NAD+ <=> (5Z,13E)-11alpha-Hydroxy-9,15-dioxoprost-5,13-dienoate + NADH + H+ (R04556, EC 1.3.1.48). Catalysed by prostaglandin reductase 3: PTGR3 (104562809); prostaglandin reductase 1: PTGR1 (104559886); prostaglandin reductase 2: PTGR2 (104559434).
* (5Z,13E)-11alpha-Hydroxy-9,15-dioxoprost-5,13-dienoate => (5Z)-11alpha-Hydroxy-9,15-dioxoprostanoate. (5Z)-11alpha-Hydroxy-9,15-dioxoprostanoate + NADP+ <=> (5Z,13E)-11alpha-Hydroxy-9,15-dioxoprost-5,13-dienoate + NADPH + H+ (R04557, EC 1.3.1.48). Catalysed by prostaglandin reductase 3: PTGR3; prostaglandin reductase 1: PTGR1; prostaglandin reductase 2: PTGR2.
* Prostaglandin E2 => Prostaglandin F2alpha. Prostaglandin F2alpha + NADP+ <=> Prostaglandin E2 + NADPH + H+ (R02581, EC 1.1.1.184, 1.1.1.189). Catalysed by carbonyl reductase 1: CBR1 (104559931).
* Prostaglandin H2 <=> Prostaglandin D2 (R02266, EC 5.3.99.2). Catalysed by prostaglandin-H2 D-isomerase / glutathione transferase: HPGDS (104553511).
* Prostaglandin H2 <=> Thromboxane A2 (R02268, EC 5.3.99.5). Catalysed by thromboxane-A synthase: TBXAS1 (104555303).
* 15(S)-HPETE => (15S)-15-Hydroxy-5,8,11-cis-13-trans-eicosatetraenoate. 2 Glutathione + 15(S)-HPETE <=> Glutathione disulfide + (15S)-15-Hydroxy-5,8,11-cis-13-trans-eicosatetraenoate + H2O (R07035, EC 1.11.1.12). Catalysed by phospholipid-hydroperoxide glutathione peroxidase: GPX4 (104557679).
* 15(S)-HPETE <=> 15H-11,12-EETA (R07042, EC 1.14.14.1). Catalysed by cytochrome P450 family 2 subfamily C: 104561375; cytochrome P450 family 2 subfamily J: 104561860, 104561861.
* 15H-11,12-EETA => 11,12,15-THETA. 15H-11,12-EETA + H2O <=> 11,12,15-THETA (R07044, EC 1.14.14.1). Catalysed by cytochrome P450 family 2 subfamily J: 104561860, 104561861.
* 15(S)-HPETE <=> 11H-14,15-EETA (R07043, EC 1.14.14.1). Catalysed by cytochrome P450 family 2 subfamily C: 104561375; cytochrome P450 family 2 subfamily J: 104561860, 104561861.
* 11H-14,15-EETA => 11,14,15-THETA. 11H-14,15-EETA + H2O <=> 11,14,15-THETA (R07045, EC 1.14.14.1). Catalysed by cytochrome P450 family 2 subfamily J: 104561860, 104561861.
* Arachidonate => 5(S)-HPETE. Arachidonate + Oxygen <=> 5(S)-HPETE (R01595, EC 1.13.11.34). Catalysed by arachidonate 5-lipoxygenase: ALOX5 (104560045).
* 5(S)-HPETE => Leukotriene A4. 5(S)-HPETE <=> Leukotriene A4 + H2O (R03058, EC 1.13.11.34). Catalysed by arachidonate 5-lipoxygenase: ALOX5.
* Leukotriene A4 => Leukotriene B4. Leukotriene A4 + H2O <=> Leukotriene B4 (R03057, EC 3.3.2.6). Catalysed by leukotriene-A4 hydrolase: LTA4H (104550173).
* Leukotriene B4 => 12-Keto-leukotriene B4. Leukotriene B4 + NAD+ <=> 12-Keto-leukotriene B4 + H+ + NADH (R03863, EC 1.3.1.48). Catalysed by prostaglandin reductase 3: PTGR3; prostaglandin reductase 1: PTGR1; prostaglandin reductase 2: PTGR2.
* Leukotriene B4 => 12-Keto-leukotriene B4. Leukotriene B4 + NADP+ <=> 12-Keto-leukotriene B4 + H+ + NADPH (R03864, EC 1.3.1.48). Catalysed by prostaglandin reductase 3: PTGR3; prostaglandin reductase 1: PTGR1; prostaglandin reductase 2: PTGR2.
* Leukotriene A4 => Leukotriene C4. Leukotriene A4 + Glutathione <=> Leukotriene C4 (R03059, EC 4.4.1.20). Catalysed by leukotriene-C4 synthase: 104552782, LTC4S (104557875).
* Leukotriene C4 => Leukotriene D4. Leukotriene C4 + H2O <=> Leukotriene D4 + L-Glutamate (R09875, EC 3.4.19.14). Catalysed by gamma-glutamyltranspeptidase / glutathione hydrolase / leukotriene-C4 hydrolase: GGT1 (104559202), GGT5 (104559204).
* 5(S)-HPETE => 5(S)-HETE. 2 Glutathione + 5(S)-HPETE <=> Glutathione disulfide + 5(S)-HETE + H2O (R07034, EC 1.11.1.12). Catalysed by phospholipid-hydroperoxide glutathione peroxidase: GPX4.
* 12(S)-HPETE => 12(S)-HETE. 2 Glutathione + 12(S)-HPETE <=> Glutathione disulfide + 12(S)-HETE + H2O (R13043, EC 1.11.1.12). Catalysed by phospholipid-hydroperoxide glutathione peroxidase: GPX4.
* Arachidonate => 20-HETE. Arachidonate + [Reduced NADPH---hemoprotein reductase] + Oxygen <=> 20-HETE + [Oxidized NADPH---hemoprotein reductase] + H2O (R07041, EC 1.14.14.80). Catalysed by long-chain fatty acid omega-monooxygenase: 104551484.
* Arachidonate => 19(S)-HETE. Arachidonate + [Reduced NADPH---hemoprotein reductase] + Oxygen <=> 19(S)-HETE + [Oxidized NADPH---hemoprotein reductase] + H2O (R07046, EC 1.14.14.1, 1.14.14.80). Catalysed by cytochrome P450 family 2 subfamily J: 104561860, 104561861; long-chain fatty acid omega-monooxygenase: 104551484.
* Arachidonate => 14,15-EET. Arachidonate + Oxygen + NADPH + H+ <=> 14,15-EET + NADP+ + H2O (R07048, EC 1.14.14.1). Catalysed by cytochrome P450 family 2 subfamily C: 104561375; cytochrome P450 family 2 subfamily J: 104561860, 104561861.
* 14,15-EET => 14,15-DHET. 14,15-EET + H2O <=> 14,15-DHET (R07108, EC 3.3.2.10). Catalysed by soluble epoxide hydrolase / lipid-phosphate phosphatase: EPHX2 (104561767).
* Arachidonate => 11,12-EET. Arachidonate + Oxygen + NADPH + H+ <=> 11,12-EET + NADP+ + H2O (R07050, EC 1.14.14.1). Catalysed by cytochrome P450 family 2 subfamily C: 104561375; cytochrome P450 family 2 subfamily J: 104561860, 104561861.
* 11,12-EET => 11,12-DHET. 11,12-EET + H2O <=> 11,12-DHET (R07109, EC 3.3.2.10). Catalysed by soluble epoxide hydrolase / lipid-phosphate phosphatase: EPHX2.
* Arachidonate => 8,9-EET. Arachidonate + Oxygen + NADPH + H+ <=> 8,9-EET + NADP+ + H2O (R07051, EC 1.14.14.1). Catalysed by cytochrome P450 family 2 subfamily C: 104561375; cytochrome P450 family 2 subfamily J: 104561860, 104561861.
* 8,9-EET => 8,9-DHET. 8,9-EET + H2O <=> 8,9-DHET (R07110, EC 3.3.2.10). Catalysed by soluble epoxide hydrolase / lipid-phosphate phosphatase: EPHX2.
* Arachidonate => 5,6-EET. Arachidonate + Oxygen + NADPH + H+ <=> 5,6-EET + NADP+ + H2O (R07052, EC 1.14.14.1). Catalysed by cytochrome P450 family 2 subfamily C: 104561375; cytochrome P450 family 2 subfamily J: 104561860, 104561861.
* 5,6-EET => 5,6-DHET. 5,6-EET + H2O <=> 5,6-DHET (R07111, EC 3.3.2.10). Catalysed by soluble epoxide hydrolase / lipid-phosphate phosphatase: EPHX2.
* Arachidonate => 16(R)-HETE. Arachidonate + Oxygen + NADPH + H+ <=> 16(R)-HETE + NADP+ + H2O (R07054, EC 1.14.14.1). Catalysed by cytochrome P450 family 2 subfamily C: 104561375.
